Organism: Danio rerio

Receptors in cell-cell communication lists:
- fzd4: listed by ConnectomeDB2025; inferred from the human pair; PMID 21856951

Ligand: tsku
Protein name: Tsukushi